One subsystem of KBase model GCF_000404165.1, a genome-scale metabolic model of Methanobrevibacter sp. AbM4: 3 reactions and 3 genes.
The model file names no subsystems; reactions are grouped by the subsystem or pathway that their identifiers have in BiGG, VMH, KEGG or MetaCyc, so a group may be only a fragment of its pathway.

1. L-cysteinylglycine dipeptidase, EC 3.4.11.1, 3.4.11.2, 3.4.11.23
   H2O + Cys-Gly <=> Glycine + L-Cysteine  (cytosol)
   Genes: map or ABM4_RS01995

2. L-Glutamate:L-cysteine gamma-ligase (ADP-forming), EC 6.3.2.2
   ATP + L-Glutamate + L-Cysteine => ADP + Phosphate + H+ + gamma-Glutamylcysteine  (cytosol)
   Genes: ABM4_RS06465

3. glutathione gamma-glutamylaminopeptidase, EC 2.3.2.2, 3.4.19.13
   L-Glutamate + Cys-Gly => H2O + GSH  (cytosol)

Subsystem: Glutathione metabolism